A KEGG organism pathway
Organism: Columba livia (rock pigeon) (Eukaryotes > Animals > Birds > other Neoaves)
The steps and any description are KEGG's general ones. This genome's genes are matched to them by orthology.

[Reactions]
  Phosphatidylcholine => Linoleate. Phosphatidylcholine + H2O <=> 1-Acyl-sn-glycero-3-phosphocholine + Linoleate (R07064, EC 3.1.1.4). Catalysed by secretory phospholipase A2: PLA2G1B (102084025), PLA2G10 (102087346), 102089315, PLA2G12A (102092621), 102094603, 102095909, PLA2G12B (102096918); phospholipase B1, membrane-associated: PLB1 (102089442); cytosolic phospholipase A2: 102083415, 102083603, 102083779, 102083959, 102084148, PLA2G4A (102089078), 102094352, PLA2G4F (102094527), 102098523; calcium-independent phospholipase A2: PLA2G6 (102095923).
  Linoleate => 9(10)-EpOME. Linoleate + Oxygen + NADPH + H+ <=> 9(10)-EpOME + NADP+ + H2O (R07055, EC 1.14.14.1). Catalysed by cytochrome P450 family 2 subfamily C: 102087915.
  Linoleate => 12(13)-EpOME. Linoleate + Oxygen + NADPH + H+ <=> 12(13)-EpOME + NADP+ + H2O (R07056, EC 1.14.14.1). Catalysed by cytochrome P450 family 2 subfamily C: 102087915.

Name of this pathway: Linoleic acid metabolism - Columba livia (rock pigeon)
KEGG pathway clv00591
Class: Metabolism > Lipid metabolism
